# Butanoate metabolism - Candidatus Velamenicoccus archaeovorus
KEGG pathway vai00650
Organism: Candidatus Velamenicoccus archaeovorus (Prokaryotes > Bacteria > Omnitrophota > Velamenicoccus)
Genes are placed on KEGG's reference pathway by orthology. The organism may not use every step.
Only part of this genome's gene assignments is listed here.
Class: Metabolism > Carbohydrate metabolism

[Reactions]
  Pyruvate => (S)-2-Acetolactate. (S)-2-Acetolactate + CO2 <=> 2 Pyruvate (R00226, EC 2.2.1.6). Catalysed by acetolactate synthase I/II/III large subunit: BU251_00920; acetolactate synthase I/III small subunit: BU251_00925.
  Pyruvate => Acetyl-CoA. 2 Reduced ferredoxin + Acetyl-CoA + CO2 + 2 H+ <=> 2 Oxidized ferredoxin + Pyruvate + CoA (R01196, EC 1.2.7.1, 1.2.7.11). Catalysed by pyruvate ferredoxin oxidoreductase alpha subunit: porA (BU251_00535); pyruvate ferredoxin oxidoreductase beta subunit: BU251_00540; pyruvate ferredoxin oxidoreductase delta subunit: BU251_00530; pyruvate ferredoxin oxidoreductase gamma subunit: BU251_00525; 2-oxoglutarate/2-oxoacid ferredoxin oxidoreductase subunit alpha: BU251_06595, BU251_09375; 2-oxoglutarate/2-oxoacid ferredoxin oxidoreductase subunit beta: BU251_06590, BU251_09370.
